(R)-pantothenate biosynthesis in Shewanella amazonensis SB2B

Class: Cofactor biosynthesis. Proteins placed by automatic annotation (unreviewed entries).

Sub-pathway: (R)-pantoate from 3-methyl-2-oxobutanoate
Step 2 of 2: 2-dehydropantoate 2-reductase (EC 1.1.1.169). Genes: Sama_2559 (A1S8Q5)
  (R)-pantoate + NADP(+) = 2-dehydropantoate + NADPH + H(+) [RHEA:16233]
